Histidine metabolism in Desulfovibrio bastinii DSM 16055
Subsystem of EMBL GEMs Desulfovibrio bastinii DSM 16055, a genome-scale metabolic model of Desulfovibrio bastinii DSM 16055. It holds 11 reactions and 12 genes.
The model file names no subsystems; reactions are grouped by the subsystem or pathway that their identifiers have in BiGG, VMH, KEGG or MetaCyc, so a group may be only a fragment of its pathway.

reaction | equation | compartment | EC | gene rule | PMID
Allantoate amidinohydrolase  reversible | Allantoate + H2O ⇌ (-)-Ureidoglycolate + Urea | cytosol | 3.5.3.4 | WP_027178824.1 | -
Phosphoribosylpyrophosphate synthetase | ATP + Alpha-D-Ribose 5-phosphate ⇌ AMP + H+ + 5-Phospho-alpha-D-ribose 1-diphosphate | cytosol | 2.7.6.1 | WP_027179131.1 | -
ATP phosphoribosyltransferase | ATP + 5-Phospho-alpha-D-ribose 1-diphosphate → Diphosphate + 1-(5-Phosphoribosyl)-ATP | cytosol | 2.4.2.17 | WP_027178293.1 | -
Phosphoribosyl-ATP pyrophosphatase | H2O + 1-(5-Phosphoribosyl)-ATP → H+ + Diphosphate + 1-(5-Phosphoribosyl)-AMP | cytosol | 3.6.1.31 | - | -
Phosphoribosyl-AMP cyclohydrolase | H2O + 1-(5-Phosphoribosyl)-AMP → 1-(5-Phosphoribosyl)-5-[(5-phosphoribosylamino)methylideneamino]imidazole-4-carboxamide | cytosol | 3.5.4.19 | WP_027178294.1 | -
1-(5-phosphoribosyl)-5-[(5-phosphoribosylamino)methylideneamino)imidazole-4-carboxamide isomerase | 1-(5-Phosphoribosyl)-5-[(5-phosphoribosylamino)methylideneamino]imidazole-4-carboxamide ⇌ 5-[(5-phospho-1-deoxyribulos-1-ylamino)methylideneamino]-1-(5-phosphoribosyl)imidazole-4-carboxamide | cytosol | 5.3.1.16 | WP_027180513.1 | -
Imidazole-glycerol-3-phosphate synthase | L-Glutamine + 5-[(5-phospho-1-deoxyribulos-1-ylamino)methylideneamino]-1-(5-phosphoribosyl)imidazole-4-carboxamide → 5-Amino-1-(5-Phospho-D-ribosyl)imidazole-4-carboxamide + D-erythro-1-(Imidazol-4-yl)glycerol 3-phosphate + L-Glutamate + H+ | cytosol | 4.1.3.- | WP_027179858.1 or (WP_027179857.1 and WP_027179858.1) | -
Imidazoleglycerol-phosphate dehydratase | D-erythro-1-(Imidazol-4-yl)glycerol 3-phosphate → H2O + 3-(Imidazol-4-yl)-2-oxopropyl phosphate | cytosol | 4.2.1.19 | WP_027180511.1 | -
Histidinol-phosphate transaminase | L-Glutamate + 3-(Imidazol-4-yl)-2-oxopropyl phosphate → 2-Oxoglutarate + L-Histidinol phosphate | cytosol | 2.6.1.9 | WP_027177671.1 | -
Histidinol-phosphatase | H2O + L-Histidinol phosphate → L-Histidinol + Phosphate | cytosol | 3.1.3.15 | WP_027178728.1 or WP_027180153.1 or WP_027180511.1 | -
Histidinol dehydrogenase | H2O + L-Histidinol + 2 NAD+ → 3 H+ + L-Histidine + 2 NADH | cytosol | 1.1.1.23 | WP_027179304.1 | -

Genes: WP_027178824.1, WP_027178293.1, WP_027179304.1, WP_027178728.1, WP_027180153.1, WP_027180511.1, WP_027177671.1, WP_027179858.1, WP_027179857.1, WP_027178294.1, WP_027180513.1, WP_027179131.1